Cofactor and Prosthetic Group Biosynthesis in Chondromyces crocatus Cm c5
Subsystem of EMBL GEMs Chondromyces crocatus Cm c5, a genome-scale metabolic model of Chondromyces crocatus Cm c5. It holds 126 reactions and 122 genes.
The model file names no subsystems; reactions are grouped by the subsystem or pathway that their identifiers have in BiGG, VMH, KEGG or MetaCyc, so a group may be only a fragment of its pathway.

1. 4-amino-4-deoxychorismate synthase (ADCS), EC 2.6.1.85
   Chorismate + L-Glutamine -> 4-amino-4-deoxychorismate + L-Glutamate  (cytosol)
   Genes: WP_050432416.1 and WP_050432900.1

2. 4-aminobenzoate synthase (ADCL), EC 4.1.3.38
   4-amino-4-deoxychorismate -> 4-Aminobenzoate + H+ + Pyruvate  (cytosol)
   Genes: WP_082362682.1

3. Dihydropteroate synthase (DHPS2), EC 2.5.1.15
   4-Aminobenzoate + 6-hydroxymethyl-dihydropterin pyrophosphate -> Dihydropteroate + Diphosphate  (cytosol)
   Genes: WP_082362164.1

4. Dihydrofolate synthase (DHFS), EC 6.3.2.17
   ATP + Dihydropteroate + L-Glutamate -> ADP + 7,8-Dihydrofolate + H+ + Phosphate  (cytosol)
   Genes: WP_050435896.1 or WP_082362164.1

5. Dihydrofolate reductase (DHFR), EC 1.5.1.3
   7,8-Dihydrofolate + H+ + Nicotinamide adenine dinucleotide phosphate - reduced <-> Nicotinamide adenine dinucleotide phosphate + 5,6,7,8-Tetrahydrofolate  (cytosol)
   Genes: WP_050430267.1

6. 1-deoxy-D-xylulose 5-phosphate synthase (DXPS), EC 2.2.1.7
   Glyceraldehyde 3-phosphate + H+ + Pyruvate -> CO2 + 1-deoxy-D-xylulose 5-phosphate  (cytosol)

7. 1-deoxy-D-xylulose reductoisomerase (DXPRIi), EC 1.1.1.267
   1-deoxy-D-xylulose 5-phosphate + H+ + Nicotinamide adenine dinucleotide phosphate - reduced -> 2-C-methyl-D-erythritol 4-phosphate + Nicotinamide adenine dinucleotide phosphate  (cytosol)

8. 2-C-methyl-D-erythritol 4-phosphate cytidylyltransferase (MEPCT), EC 2.7.7.60
   2-C-methyl-D-erythritol 4-phosphate + CTP + H+ -> 4-(cytidine 5'-diphospho)-2-C-methyl-D-erythritol + Diphosphate  (cytosol)

9. 4-(cytidine 5'-diphospho)-2-C-methyl-D-erythritol kinase (CDPMEK), EC 2.7.1.148
   4-(cytidine 5'-diphospho)-2-C-methyl-D-erythritol + ATP -> 2-phospho-4-(cytidine 5'-diphospho)-2-C-methyl-D-erythritol + ADP + H+  (cytosol)

10. 2-C-methyl-D-erythritol 2,4-cyclodiphosphate synthase (MECDPS), EC 4.6.1.12
   2-phospho-4-(cytidine 5'-diphospho)-2-C-methyl-D-erythritol -> 2-C-methyl-D-erythritol 2,4-cyclodiphosphate + CMP  (cytosol)

11. 2C-methyl-D-erythritol 2,4 cyclodiphosphate dehydratase (MECDPDH2)
   2-C-methyl-D-erythritol 2,4-cyclodiphosphate + Nicotinamide adenine dinucleotide - reduced -> 1-hydroxy-2-methyl-2-(E)-butenyl 4-diphosphate + H2O + Nicotinamide adenine dinucleotide  (cytosol)
   Genes: WP_050430591.1

12. 1-hydroxy-2-methyl-2-(E)-butenyl 4-diphosphate reductase (dmpp) (DMPPS), EC 1.17.1.2
   H+ + 1-hydroxy-2-methyl-2-(E)-butenyl 4-diphosphate + Nicotinamide adenine dinucleotide - reduced -> Dimethylallyl diphosphate + H2O + Nicotinamide adenine dinucleotide  (cytosol)
   Genes: WP_050434259.1

13. Dimethylallyltranstransferase (DMATT), EC 2.5.1.1
   Dimethylallyl diphosphate + Isopentenyl diphosphate -> Geranyl diphosphate + Diphosphate  (cytosol)
   Genes: WP_050429704.1 or WP_050430148.1 or WP_050431927.1

14. Geranyltranstransferase (GRTT), EC 2.5.1.10
   Geranyl diphosphate + Isopentenyl diphosphate -> Farnesyl diphosphate + Diphosphate  (cytosol)
   Genes: WP_050429699.1 or WP_050429704.1 or WP_050431927.1

15. Heme O synthase (HEMEOS), EC 2.5.1.-
   Farnesyl diphosphate + H2O + Protoheme -> Heme O + Diphosphate  (cytosol)
   Genes: WP_050436192.1

16. Octaprenyl pyrophosphate synthase (OCTDPS), EC 2.5.1.90
   Farnesyl diphosphate + 5 Isopentenyl diphosphate -> All-trans-Octaprenyl diphosphate + 5 Diphosphate  (cytosol)
   Genes: WP_050432169.1 or WP_082363429.1

17. 1,4-dihydroxy-2-naphthoate octaprenyltransferase (DHNAOT4), EC 2.5.1.74
   1,4-Dihydroxy-2-naphthoate + H+ + All-trans-Octaprenyl diphosphate -> 2-Demethylmenaquinol 8 + CO2 + Diphosphate  (cytosol)
   Genes: WP_082362676.1

18. S-adenosylmethione:2-demthylmenaquinole methyltransferase (menaquinone 8) (AMMQLT8), EC 2.1.1.163
   2-Demethylmenaquinol 8 + S-Adenosyl-L-methionine -> S-Adenosyl-L-homocysteine + H+ + Menaquinol 8  (cytosol)
   Genes: WP_050432170.1 or WP_050432275.1 or WP_082363279.1 or WP_082363328.1

19. Undecaprenyl diphosphate synthase (UDCPDPS), EC 2.5.1, 2.5.1.31, 2.5.1.
   Farnesyl diphosphate + 8 Isopentenyl diphosphate -> 8 Diphosphate + Undecaprenyl diphosphate  (cytosol)
   Genes: WP_050433600.1

20. 1-hydroxy-2-methyl-2-(E)-butenyl 4-diphosphate reductase (ipdp) (IPDPS), EC 1.17.1.2
   H+ + 1-hydroxy-2-methyl-2-(E)-butenyl 4-diphosphate + Nicotinamide adenine dinucleotide - reduced -> H2O + Isopentenyl diphosphate + Nicotinamide adenine dinucleotide  (cytosol)
   Genes: WP_050434259.1

21. Pyridoxine 5'-phosphate synthase (PDX5PS)
   1-deoxy-D-xylulose 5-phosphate + Nicotinamide adenine dinucleotide + O-Phospho-4-hydroxy-L-threonine -> CO2 + H+ + 2 H2O + Nicotinamide adenine dinucleotide - reduced + Pyridoxine 5'-phosphate + Phosphate  (cytosol)
   Genes: WP_050434548.1 and WP_050434606.1

22. Pyridoxine 5'-phosphate oxidase (PDX5POi), EC 1.4.3.5
   O2 + Pyridoxine 5'-phosphate -> Hydrogen peroxide + Pyridoxal 5'-phosphate  (cytosol)
   Genes: WP_082363619.1

23. D-alanine transaminase (ALATA_D2)
   D-Alanine + Pyridoxal 5'-phosphate -> Pyridoxamine 5'-phosphate + Pyruvate  (cytosol)
   Genes: WP_050431504.1

24. Pyridoxamine 5'-phosphate oxidase (PYAM5PO), EC 1.4.3.5
   H2O + O2 + Pyridoxamine 5'-phosphate -> Hydrogen peroxide + Ammonium + Pyridoxal 5'-phosphate  (cytosol)
   Genes: WP_082363619.1

25. Alanine transaminase (ALATA_L2)
   L-Alanine + Pyridoxal 5'-phosphate -> Pyridoxamine 5'-phosphate + Pyruvate  (cytosol)
   Genes: WP_050431504.1

26. Thiazole phosphate synthesis (THZPSN)
   ATP + L-Cysteine + 1-deoxy-D-xylulose 5-phosphate + L-Tyrosine -> 4-Methyl-5-(2-phosphoethyl)-thiazole + L-Alanine + AMP + CO2 + H+ + H2O + Diphosphate + 4-Hydroxy-benzyl alcohol  (cytosol)
   Genes: WP_050428750.1

27. Thiamine-phosphate diphosphorylase (TMPPP), EC 2.5.1.3
   2-Methyl-4-amino-5-hydroxymethylpyrimidine diphosphate + 4-Methyl-5-(2-phosphoethyl)-thiazole + H+ -> Diphosphate + Thiamin monophosphate  (cytosol)
   Genes: WP_050434961.1 or WP_050435934.1

28. Thiamine-phosphate kinase (TMPK), EC 2.7.4.16
   ATP + Thiamin monophosphate -> ADP + Thiamine diphosphate  (cytosol)
   Genes: WP_050429741.1

29. Thiamin pyrophosphatase (TDP), EC 3.6.1.15
   H2O + Thiamine diphosphate -> H+ + Phosphate + Thiamin monophosphate  (cytosol)
   Genes: WP_050432529.1

30. Acidphosphatase (THMDP), EC 3.1.3.2
   2 H2O + Thiamine diphosphate -> H+ + 2 Phosphate + Thiamin  (cytosol)

31. Thiazole phosphate synthesis (THZPSN3)
   ATP + Dehydroglycine + 1-deoxy-D-xylulose 5-phosphate + H+ + IscS with bound sulfur + Nicotinamide adenine dinucleotide phosphate - reduced -> 4-Methyl-5-(2-phosphoethyl)-thiazole + AMP + CO2 + 2 H2O + IscS sulfur acceptor protein + Nicotinamide adenine dinucleotide phosphate + Diphosphate  (cytosol)
   Genes: WP_050431385.1 and WP_050432426.1 and WP_063796327.1 and WP_082362963.1

32. ISC Cysteine desulfuration (ICYSDS)
   L-Cysteine + IscS sulfur acceptor protein -> L-Alanine + IscS with bound sulfur  (cytosol)
   Genes: WP_050429872.1 or WP_082362963.1

33. ISC [2Fe-2S] regeneration (I2FE2SR)
   [2Fe-1S] desulfurated iron-sulfur cluster + IscS with bound sulfur + IscU scaffold protein -> 4 H+ + IscS sulfur acceptor protein + IscU with bound [2Fe-2S] cluster  (cytosol)
   Genes: WP_050429871.1 and WP_050429872.1

34. ISC [2Fe-2S] Synthesis II (I2FE2SS2)
   Flavin adenine dinucleotide reduced + 2 Fe2+ + 2 IscS with bound sulfur + IscU with bound [2Fe-2S] cluster -> Flavin adenine dinucleotide oxidized + 6 H+ + 2 IscS sulfur acceptor protein + IscU with two bound [2Fe-2S] clusters  (cytosol)
   Genes: WP_050429871.1 and WP_050429872.1 and WP_050433594.1

35. ISC [4Fe-4S] Reduction (I4FE4SR)
   Flavin adenine dinucleotide reduced + 2 H+ + IscU with two bound [2Fe-2S] clusters -> Flavin adenine dinucleotide oxidized + IscU with bound [4Fe-4S] cluster  (cytosol)
   Genes: WP_050429871.1

36. ISC [4Fe-4S] Transfer (I4FE4ST)
   4 H+ + IscU with bound [4Fe-4S] cluster -> [4Fe-4S] iron-sulfur cluster + IscU scaffold protein  (cytosol)
   Genes: WP_050429871.1 and WP_050434670.1

37. Lipoate synthase (LIPOS)
   [4Fe-4S] iron-sulfur cluster + 2 S-Adenosyl-L-methionine + H+ + Nicotinamide adenine dinucleotide + Octanoate (protein bound) -> [2Fe-2S] iron-sulfur cluster + 2 5'-Deoxyadenosine + 2 Fe2+ + Lipoate (protein bound) + 2 L-Methionine + Nicotinamide adenine dinucleotide - reduced  (cytosol)
   Genes: WP_063796389.1

38. Biotin synthase (BTS5)
   [2Fe-2S] iron-sulfur cluster + S-Adenosyl-L-methionine + Dethiobiotin -> [2Fe-1S] desulfurated iron-sulfur cluster + Biotin + 5'-Deoxyadenosine + H+ + L-Methionine  (cytosol)
   Genes: WP_050432866.1

39. Biotin synthase (BTS3r), EC 2.8.1.6
   Dethiobiotin + 2 Sulfur <-> Biotin + Hydrogen sulfide  (cytosol)

40. 5'-deoxyadenosine nuclosidase (5DOAN)
   5'-Deoxyadenosine + H2O -> 5'-deoxyribose + Adenine  (cytosol)

41. Ferrochelatase (FCLT), EC 4.99.1.1
   Fe2+ + Protoporphyrin -> 2 H+ + Protoheme  (cytosol)

42. Sirohydrochlorin ferrochelatase (SHCHF), EC 4.99.1.4
   Fe2+ + Sirohydrochlorin -> 3 H+ + Siroheme  (cytosol)
   Genes: WP_063796235.1

43. ISC [2Fe-2S] Transfer (I2FE2ST)
   4 H+ + IscU with bound [2Fe-2S] cluster -> [2Fe-2S] iron-sulfur cluster + IscU scaffold protein  (cytosol)
   Genes: WP_050429871.1 and WP_050434670.1

44. Gamma-glutamylcysteine synthetase (GLUCYS), EC 6.3.2.2
   ATP + L-Cysteine + L-Glutamate -> ADP + Gamma-L-Glutamyl-L-cysteine + H+ + Phosphate  (cytosol)

45. Glutathione synthetase (GTHS), EC 6.3.2.3
   ATP + Gamma-L-Glutamyl-L-cysteine + Glycine -> ADP + Reduced glutathione + H+ + Phosphate  (cytosol)
   Genes: WP_050435358.1

46. Formaldehyde glutathione ligase (spontaneous) (FALGTHLs), EC 4.4.1.22
   Formaldehyde + Reduced glutathione <-> Hydroxymethylglutathione  (cytosol)
   Genes: none (spontaneous)

47. Formaldehyde dehydrogenase (FALDH2), EC 1.1.1, 1.1.1.284
   Hydroxymethylglutathione + Nicotinamide adenine dinucleotide <-> S-Formylglutathione + H+ + Nicotinamide adenine dinucleotide - reduced  (cytosol)
   Genes: WP_050431613.1

48. S-Formylglutathione hydralase (SFGTHi), EC 3.1.2.12
   S-Formylglutathione + H2O -> Formate + Reduced glutathione + H+  (cytosol)
   Genes: WP_050435744.1

49. Glutathione oxidoreductase (GTHOr), EC 1.8.1.7
   Oxidized glutathione + H+ + Nicotinamide adenine dinucleotide phosphate - reduced <-> 2 Reduced glutathione + Nicotinamide adenine dinucleotide phosphate  (cytosol)
   Genes: WP_050434736.1

50. Glutamyl-tRNA synthetase (GLUTRS), EC 6.1.1.24
   ATP + L-Glutamate + TRNA (Glu) -> AMP + L-Glutamyl-tRNA(Glu) + Diphosphate  (cytosol)
   Genes: WP_050429692.1 or WP_050429693.1

51. Glutamyl-tRNA reductase (GLUTRR), EC 1.2.1.70
   L-Glutamyl-tRNA(Glu) + H+ + Nicotinamide adenine dinucleotide phosphate - reduced -> L-Glutamate 1-semialdehyde + Nicotinamide adenine dinucleotide phosphate + TRNA (Glu)  (cytosol)
   Genes: WP_050436252.1

52. Glutamate-1-semialdehyde aminotransferase (G1SAT), EC 5.4.3.8
   L-Glutamate 1-semialdehyde <-> 5-Amino-4-oxopentanoate  (cytosol)
   Genes: WP_050429484.1

53. Porphobilinogen synthase (PPBNGS), EC 4.2.1.24
   2 5-Amino-4-oxopentanoate -> H+ + 2 H2O + Porphobilinogen  (cytosol)
   Genes: WP_082362113.1

54. Hydroxymethylbilane synthase (HMBS), EC 4.3.1.8
   H2O + 4 Porphobilinogen -> Hydroxymethylbilane + 4 Ammonium  (cytosol)
   Genes: WP_050433993.1

55. Uroporphyrinogen-III synthase (UPP3S), EC 4.2.1.75
   Hydroxymethylbilane -> H2O + Uroporphyrinogen III  (cytosol)
   Genes: WP_050428501.1

56. Uroporphyrinogen methyltransferase (UPP3MT), EC 2.1.1.107
   2 S-Adenosyl-L-methionine + Uroporphyrinogen III -> 2 S-Adenosyl-L-homocysteine + Dihydrosirohydrochlorin + H+  (cytosol)
   Genes: WP_050428501.1 or WP_063796235.1

57. Sirohydrochlorin dehydrogenase (NAD) (SHCHD2), EC 1.3.1.76
   Dihydrosirohydrochlorin + Nicotinamide adenine dinucleotide -> H+ + Nicotinamide adenine dinucleotide - reduced + Sirohydrochlorin  (cytosol)
   Genes: WP_063796235.1

58. Uroporphyrinogen decarboxylase (uroporphyrinogen III) (UPPDC1), EC 4.1.1.37
   4 H+ + Uroporphyrinogen III -> 4 CO2 + Coproporphyrinogen III  (cytosol)
   Genes: WP_050428569.1

59. Coproporphyrinogen oxidase (O2 required) (CPPPGO), EC 1.3.3.3
   Coproporphyrinogen III + 2 H+ + O2 -> 2 CO2 + 2 H2O + Protoporphyrinogen IX  (cytosol)
   Genes: WP_050431937.1

60. Protoporphyrinogen oxidase (aerobic) (PPPGO), EC 1.3.3.4
   1.5 O2 + Protoporphyrinogen IX -> 3 H2O + Protoporphyrin  (cytosol)
   Genes: WP_050428570.1 or WP_050429240.1

61. Oxygen Independent coproporphyrinogen-III oxidase (CPPPGO2), EC 1.3.99.22
   2 S-Adenosyl-L-methionine + Coproporphyrinogen III -> 2 CO2 + 2 5'-Deoxyadenosine + 2 L-Methionine + Protoporphyrinogen IX  (cytosol)
   Genes: WP_050431937.1 or WP_050433916.1

62. O-Phospho-4-hydroxy-L-threonine:2-oxoglutarate aminotransferase (OHPBAT), EC 2.6.1.52
   L-Glutamate + 2-Oxo-3-hydroxy-4-phosphobutanoate <-> 2-Oxoglutarate + O-Phospho-4-hydroxy-L-threonine  (cytosol)
   Genes: WP_050431863.1

63. S-adenosylmethione:2-demethylmenaquinone methyltransferase (AMMQT8_2)
   2-Demethylmenaquinone 8 + S-Adenosyl-L-methionine -> S-Adenosyl-L-homocysteine + H+ + Menaquinone 8  (cytosol)
   Genes: WP_050432275.1 or WP_050436177.1

64. 4-amino-2-methyl-5-phosphomethylpyrimidine synthetase (AMPMS)
   5-amino-1-(5-phospho-D-ribosyl)imidazole + H2O -> 4-Amino-2-methyl-5-phosphomethylpyrimidine + 2 Formate + 4 H+  (cytosol)
   Genes: WP_082362331.1

65. Phosphomethylpyrimidine kinase (PMPK), EC 2.7.4.7
   4-Amino-2-methyl-5-phosphomethylpyrimidine + ATP -> 2-Methyl-4-amino-5-hydroxymethylpyrimidine diphosphate + ADP  (cytosol)
   Genes: WP_050434961.1

66. 2-Methyl-4-amino-5-hydroxymethylpyrimidine diphosphatase (2MAHMP)
   2-Methyl-4-amino-5-hydroxymethylpyrimidine diphosphate + H2O -> 4-Amino-2-methyl-5-phosphomethylpyrimidine + H+ + Phosphate  (cytosol)
   Genes: WP_050432529.1

67. 4-amino-2-methyl-5-phosphomethylpyrimidine synthetase (AMPMS2)
   5-amino-1-(5-phospho-D-ribosyl)imidazole + H2O + Nicotinamide adenine dinucleotide -> 4-Amino-2-methyl-5-phosphomethylpyrimidine + 2 Formate + 3 H+ + Nicotinamide adenine dinucleotide - reduced  (cytosol)
   Genes: WP_082362331.1

68. Aspartate 1-decarboxylase (ASP1DC), EC 4.1.1.15
   L-Aspartate + H+ -> Beta-Alanine + CO2  (cytosol)
   Genes: WP_050433203.1 or WP_050435899.1

69. Pantothenate synthase (PANTS), EC 6.3.2.1
   Beta-Alanine + ATP + (R)-Pantoate -> AMP + H+ + (R)-Pantothenate + Diphosphate  (cytosol)
   Genes: WP_050430042.1

70. Pantothenate kinase (PNTK), EC 2.7.1.33
   ATP + (R)-Pantothenate -> D-4'-Phosphopantothenate + ADP + H+  (cytosol)
   Genes: WP_050432038.1 or WP_082363022.1

71. Phosphopantothenate-cysteine ligase (PPNCL2), EC 6.3.2.5
   D-4'-Phosphopantothenate + CTP + L-Cysteine -> N-((R)-4-Phosphopantothenoyl)-L-cysteine + CMP + H+ + Diphosphate  (cytosol)
   Genes: WP_063796221.1

72. Phosphopantothenoylcysteine decarboxylase (PPCDC), EC 4.1.1.36
   N-((R)-4-Phosphopantothenoyl)-L-cysteine + H+ -> CO2 + Pantetheine 4'-phosphate  (cytosol)
   Genes: WP_063796221.1

73. Pantetheine-phosphate adenylyltransferase (PTPATi), EC 2.7.7.3
   ATP + H+ + Pantetheine 4'-phosphate -> Dephospho-CoA + Diphosphate  (cytosol)
   Genes: WP_050433929.1

74. Dephospho-CoA kinase (DPCOAK), EC 2.7.1.24
   ATP + Dephospho-CoA -> ADP + Coenzyme A + H+  (cytosol)
   Genes: WP_050432652.1

75. L-aspartate oxidase (ASPO6), EC 1.4.3.16
   L-Aspartate + O2 -> H+ + Hydrogen peroxide + Iminoaspartate  (cytosol)
   Genes: WP_050430356.1

76. Quinolinate synthase (QULNS), EC 2.5.1.72
   Dihydroxyacetone phosphate + Iminoaspartate -> 2 H2O + Phosphate + Quinolinate  (cytosol)
   Genes: WP_050429406.1

77. Nicotinate-nucleotide diphosphorylase (carboxylating) (NNDPR), EC 2.4.2.19
   2 H+ + 5-Phospho-alpha-D-ribose 1-diphosphate + Quinolinate -> CO2 + Nicotinate D-ribonucleotide + Diphosphate  (cytosol)
   Genes: WP_050433580.1

78. Biotin synthase (ala-L producing) (BTS2)
   L-Cysteine + Dethiobiotin -> L-Alanine + Biotin + 2 H+  (cytosol)
   Genes: WP_050432866.1

79. Biotin synthase (BTS4), EC 2.8.1.6
   S-Adenosyl-L-methionine + Dethiobiotin + Sulfur -> Biotin + 5'-Deoxyadenosine + H+ + L-Methionine  (cytosol)
   Genes: WP_050432866.1

80. 3,4-Dihydroxy-2-butanone-4-phosphate synthase (DB4PS), EC 4.1.99.12
   D-Ribulose 5-phosphate -> 3,4-dihydroxy-2-butanone 4-phosphate + Formate + H+  (cytosol)
   Genes: WP_050434873.1 or WP_082363408.1

81. Riboflavin synthase (RBFSa), EC 2.5.1.78
   4-(1-D-Ribitylamino)-5-aminouracil + 3,4-dihydroxy-2-butanone 4-phosphate -> 6,7-Dimethyl-8-(1-D-ribityl)lumazine + 2 H2O + Phosphate  (cytosol)
   Genes: WP_050434874.1 or (WP_050434872.1 and WP_050434874.1)

82. Riboflavin synthase (RBFSb), EC 2.5.1.9
   2 6,7-Dimethyl-8-(1-D-ribityl)lumazine -> 4-(1-D-Ribitylamino)-5-aminouracil + Riboflavin  (cytosol)
   Genes: WP_050434872.1 or (WP_050434872.1 and WP_050434874.1)

83. Riboflavin kinase (RBFK), EC 2.7.1.26
   ATP + Riboflavin -> ADP + FMN + H+  (cytosol)
   Genes: WP_050429087.1 or WP_082363057.1

84. FMN adenylyltransferase (FMNAT), EC 2.7.7.2
   ATP + FMN + H+ -> Flavin adenine dinucleotide oxidized + Diphosphate  (cytosol)
   Genes: WP_082363057.1

85. FMN reductase (FMNRx), EC 1.5.1.42
   FMN + H+ + Nicotinamide adenine dinucleotide - reduced -> Reduced FMN + Nicotinamide adenine dinucleotide  (cytosol)
   Genes: WP_050431372.1 or WP_050434457.1

86. FMN reductase (FMNRx2), EC 1.5.1.39
   FMN + H+ + Nicotinamide adenine dinucleotide phosphate - reduced -> Reduced FMN + Nicotinamide adenine dinucleotide phosphate  (cytosol)
   Genes: WP_050431372.1

87. Erythrose 4-phosphate dehydrogenase (E4PD), EC 1.2.1.72
   D-Erythrose 4-phosphate + H2O + Nicotinamide adenine dinucleotide <-> 4-Phospho-D-erythronate + 2 H+ + Nicotinamide adenine dinucleotide - reduced  (cytosol)
   Genes: WP_050429862.1

88. Erythronate 4-phosphate (4per) dehydrogenase (PERD), EC 1.1.1.290
   4-Phospho-D-erythronate + Nicotinamide adenine dinucleotide <-> H+ + Nicotinamide adenine dinucleotide - reduced + 2-Oxo-3-hydroxy-4-phosphobutanoate  (cytosol)

89. FAD reductase (FADRx), EC 1.5.1.45
   Flavin adenine dinucleotide oxidized + H+ + Nicotinamide adenine dinucleotide - reduced -> Flavin adenine dinucleotide reduced + Nicotinamide adenine dinucleotide  (cytosol)
   Genes: WP_050429813.1

90. GDP diphosphokinase (GDPDPK), EC 2.7.6.5
   ATP + GDP -> AMP + H+ + Guanosine 3',5'-bis(diphosphate)  (cytosol)
   Genes: WP_050431938.1

91. Guanosine-3',5'-bis(diphosphate) 3'-diphosphatase (PPGPPDP), EC 3.1.7.2
   H2O + Guanosine 3',5'-bis(diphosphate) -> GDP + Diphosphate  (cytosol)
   Genes: WP_050428662.1 or WP_050431209.1

92. Glutathione hydralase (periplasmic) (GTHRDHpp), EC 3.4.19, 3.4.19.13
   Reduced glutathione + H2O -> Cys-Gly + L-Glutamate  (periplasm)
   Genes: WP_050435684.1

93. GTP cyclohydrolase I (GTPCI), EC 3.5.4.16
   GTP + H2O -> 2-Amino-4-hydroxy-6-(erythro-1,2,3-trihydroxypropyl)dihydropteridine triphosphate + Formate + H+  (cytosol)
   Genes: WP_050435727.1

94. Dihydroneopterin triphosphate pyrophosphatase (DNTPPA), EC 3.6.1.67
   2-Amino-4-hydroxy-6-(erythro-1,2,3-trihydroxypropyl)dihydropteridine triphosphate + H2O -> Dihydroneopterin monophosphate + H+ + Diphosphate  (cytosol)
   Genes: WP_082362221.1 or WP_082363025.1 or WP_082363083.1 or WP_082363546.1

95. Dihydroneopterin monophosphate dephosphorylase (DNMPPA), EC 3.6.1.-
   Dihydroneopterin monophosphate + H2O -> Dihydroneopterin + Phosphate  (cytosol)
   Genes: WP_050428917.1 or WP_082363546.1

96. Dihydroneopterin aldolase reversible (DHNPA2r), EC 4.1.2.25
   Dihydroneopterin <-> 6-hydroxymethyl dihydropterin + Glycolaldehyde  (cytosol)
   Genes: WP_050428519.1 or WP_050436354.1

97. 6-hydroxymethyl-dihydropterin pyrophosphokinase (HPPK2), EC 2.7.6.3
   6-hydroxymethyl dihydropterin + ATP -> 6-hydroxymethyl-dihydropterin pyrophosphate + AMP + H+  (cytosol)
   Genes: WP_050435357.1

98. GTP cyclohydrolase II (25drapp) (GTPCII2), EC 3.5.4.25
   GTP + 3 H2O -> 2,5-Diamino-6-(ribosylamino)-4-(3H)-pyrimidinone 5'-phosphate + Formate + 2 H+ + Diphosphate  (cytosol)
   Genes: WP_050434873.1 or WP_082363408.1

99. Diaminohydroxyphosphoribosylaminopryrimidine deaminase (25drapp) (DHPPDA2), EC 3.5.4.26
   2,5-Diamino-6-(ribosylamino)-4-(3H)-pyrimidinone 5'-phosphate + H+ + H2O -> 5-Amino-6-(5'-phosphoribosylamino)uracil + Ammonium  (cytosol)
   Genes: WP_050431962.1

100. 5-amino-6-(5-phosphoribosylamino)uracil reductase (APRAUR), EC 1.1.1.193
   5-Amino-6-(5'-phosphoribosylamino)uracil + H+ + Nicotinamide adenine dinucleotide phosphate - reduced -> 5-Amino-6-(5'-phosphoribitylamino)uracil + Nicotinamide adenine dinucleotide phosphate  (cytosol)
   Genes: WP_050431962.1

101. Pyrimidine phosphatase (PMDPHT), EC 3.1.3.-
   5-Amino-6-(5'-phosphoribitylamino)uracil + H2O -> 4-(1-D-Ribitylamino)-5-aminouracil + Phosphate  (cytosol)

102. GTP diphosphokinase (GTPDPK), EC 2.7.6.5
   ATP + GTP -> AMP + Guanosine 3'-diphosphate 5'-triphosphate + H+  (cytosol)
   Genes: WP_050428662.1 or WP_050431938.1 or WP_082363195.1

103. Guanosine 3'-diphosphate 5'-triphosphate 3'-diphosphatase (GDPTPDP), EC 3.1.7.2
   Guanosine 3'-diphosphate 5'-triphosphate + H2O -> GTP + Diphosphate  (cytosol)
   Genes: WP_050431209.1

104. Hydroxyethylthiazole kinase (HETZK), EC 2.7.1.50
   4-Methyl-5-(2-hydroxyethyl)-thiazole + ATP -> 4-Methyl-5-(2-phosphoethyl)-thiazole + ADP + H+  (cytosol)
   Genes: WP_050429813.1

105. Hydroxymethylpyrimidine kinase (ATP) (HMPK1), EC 2.7.1.49
   4-Amino-5-hydroxymethyl-2-methylpyrimidine + ATP -> 4-Amino-2-methyl-5-phosphomethylpyrimidine + ADP + H+  (cytosol)
   Genes: WP_050434961.1

106. Isochorismate synthase (ICHORS), EC 5.4.4.2
   Chorismate <-> Isochorismate  (cytosol)
   Genes: WP_050432171.1

107. Isochorismatase (ICHORT), EC 3.3.2.1
   H2O + Isochorismate -> 2,3-Dihydro-2,3-dihydroxybenzoate + Pyruvate  (cytosol)

108. 2,3-dihydro-2,3-dihydroxybenzoate dehydrogenase (DHBD), EC 1.3.1.28
   2,3-Dihydro-2,3-dihydroxybenzoate + Nicotinamide adenine dinucleotide <-> 2,3-Dihydroxybenzoate + H+ + Nicotinamide adenine dinucleotide - reduced  (cytosol)
   Genes: WP_050430494.1 or WP_050432001.1

109. 2,3-dihydroxybenzoate adenylate synthase (DHBS), EC 2.7.7.58
   2,3-Dihydroxybenzoate + ATP + H+ -> (2,3-Dihydroxybenzoyl)adenylate + Diphosphate  (cytosol)

110. Enterochelin synthase (ENTCS_1)
   3 (2,3-Dihydroxybenzoyl)adenylate + 3 L-seryl-AMP -> 6 AMP + Enterochelin + 6 H+  (cytosol)

111. Lipoyl(octanoyl) transferase (LIPOCT)
   H+ + Octanoyl-ACP (n-C8:0ACP) -> Acyl carrier protein + Octanoate (protein bound)  (cytosol)
   Genes: WP_050433589.1

112. 3-methyl-2-oxobutanoate hydroxymethyltransferase (MOHMT), EC 2.1.2.11
   3-Methyl-2-oxobutanoate + H2O + 5,10-Methylenetetrahydrofolate -> 2-Dehydropantoate + 5,6,7,8-Tetrahydrofolate  (cytosol)
   Genes: WP_050435768.1

113. 2-dehydropantoate 2-reductase (DPR), EC 1.1.1.169
   2-Dehydropantoate + H+ + Nicotinamide adenine dinucleotide phosphate - reduced -> Nicotinamide adenine dinucleotide phosphate + (R)-Pantoate  (cytosol)
   Genes: WP_082363350.1

114. NAD diphosphatase (NADDP), EC 3.6.1.9
   H2O + Nicotinamide adenine dinucleotide -> AMP + 2 H+ + NMN  (cytosol)
   Genes: WP_050429599.1 or WP_050431826.1

115. Nicotinamide-nucleotide adenylyltransferase (NMNAT), EC 2.7.7.18
   ATP + H+ + NMN -> Nicotinamide adenine dinucleotide + Diphosphate  (cytosol)
   Genes: WP_050434761.1 or WP_063796601.1

116. NAD kinase (NADK), EC 2.7.1.23
   ATP + Nicotinamide adenine dinucleotide -> ADP + H+ + Nicotinamide adenine dinucleotide phosphate  (cytosol)
   Genes: WP_050428997.1

117. NAD synthase (nh3) (NADS1), EC 6.3.1.5
   ATP + Deamino-NAD+ + Ammonium -> AMP + H+ + Nicotinamide adenine dinucleotide + Diphosphate  (cytosol)
   Genes: WP_050431953.1 or WP_050434764.1 or WP_082363307.1

118. Nmn hydrolysis (NMNR), EC 3.1.3.5
   H2O + NMN -> Phosphate + N Ribosylnicotinamide C11H15N2O5  (extracellular space)
   Genes: WP_050428574.1

119. Nicotinamidase (NNAM), EC 3.5.1.19
   H2O + Nicotinamide -> Nicotinate + Ammonium  (cytosol)
   Genes: WP_050429975.1 or WP_050432655.1 or WP_050433239.1

120. Nicotinic acid mononucleotide pyrophosphorylase (NAMNPP), EC 6.3.4.21
   ATP + H2O + Nicotinate + 5-Phospho-alpha-D-ribose 1-diphosphate -> ADP + Nicotinate D-ribonucleotide + Phosphate + Diphosphate  (cytosol)
   Genes: WP_050432656.1

121. Ribosylnicotinamide kinase (RNMK), EC 2.7.1.22
   ATP + N Ribosylnicotinamide C11H15N2O5 -> ADP + H+ + NMN  (cytosol)
   Genes: WP_050431580.1

122. (L-seryl)adenylate synthase (SERASr)
   ATP + H+ + L-Serine <-> Diphosphate + L-seryl-AMP  (cytosol)
   Genes: WP_050432111.1 or WP_082362867.1

123. O-succinylbenzoate-CoA synthase (SUCBZS), EC 4.2.1.113
   2-Succinyl-6-hydroxy-2,4-cyclohexadiene-1-carboxylate -> H2O + O-Succinylbenzoate  (cytosol)

124. O-succinylbenzoate-CoA ligase (SUCBZL), EC 6.2.1.26
   ATP + Coenzyme A + O-Succinylbenzoate -> AMP + Diphosphate + O-Succinylbenzoyl-CoA  (cytosol)
   Genes: WP_050429054.1

125. Naphthoate synthase (NPHS), EC 4.1.3.36
   O-Succinylbenzoyl-CoA -> Coenzyme A + 1,4-Dihydroxy-2-naphthoate  (cytosol)
   Genes: WP_050431178.1 or WP_050432041.1

126. Tyrosine lyase (TYRL), EC 4.1.99.19
   S-Adenosyl-L-methionine + Nicotinamide adenine dinucleotide phosphate - reduced + L-Tyrosine -> P-Cresol + 5'-Deoxyadenosine + Dehydroglycine + H+ + L-Methionine + Nicotinamide adenine dinucleotide phosphate  (cytosol)
   Genes: WP_050432863.1

Genes: WP_050432529.1, WP_082362682.1, WP_050432416.1, WP_050432900.1, WP_050431504.1, WP_050432170.1, WP_050432275.1, WP_082363279.1, WP_082363328.1, WP_050436177.1, WP_082362331.1, WP_050431962.1, WP_050433203.1, WP_050435899.1, WP_050430356.1, WP_050432866.1, WP_050431937.1, WP_050433916.1, WP_050434873.1, WP_082363408.1, WP_050430494.1, WP_050432001.1, WP_050430267.1, WP_050435896.1, WP_082362164.1, WP_082362676.1, WP_050428519.1, WP_050436354.1, WP_050429704.1, WP_050430148.1, WP_050431927.1, WP_050434259.1, WP_050428917.1, WP_082363546.1, WP_082362221.1, WP_082363025.1, WP_082363083.1, WP_050432652.1, WP_082363350.1, WP_050429862.1, WP_050429813.1, WP_050431613.1, WP_082363057.1, WP_050431372.1, WP_050434457.1, WP_050429484.1, WP_050431938.1, WP_050431209.1, WP_050436252.1, WP_050429692.1, WP_050429693.1, WP_050429699.1, WP_050434736.1, WP_050435684.1, WP_050435358.1, WP_050435727.1, WP_050428662.1, WP_082363195.1, WP_050436192.1, WP_050433993.1, WP_050434961.1, WP_050435357.1, WP_050429871.1, WP_050429872.1, WP_050433594.1, WP_050434670.1, WP_050432171.1, WP_082362963.1, WP_050433589.1, WP_063796389.1, WP_050430591.1, WP_050435768.1, WP_050429599.1, WP_050431826.1, WP_050428997.1, WP_050431953.1, WP_050434764.1, WP_082363307.1, WP_050432656.1, WP_050434761.1, WP_063796601.1, WP_050428574.1, WP_050429975.1, WP_050432655.1, WP_050433239.1, WP_050433580.1, WP_050431178.1, WP_050432041.1, WP_050432169.1, WP_082363429.1, WP_050431863.1, WP_050430042.1, WP_082363619.1, WP_050434548.1, WP_050434606.1, WP_050432038.1, WP_082363022.1, WP_082362113.1, WP_063796221.1, WP_050428570.1, WP_050429240.1, WP_050433929.1, WP_050429406.1, WP_050429087.1, WP_050434874.1, WP_050434872.1, WP_050431580.1, WP_050432111.1, WP_082362867.1, WP_050435744.1, WP_063796235.1, WP_050429054.1, WP_050428750.1, WP_050431385.1, WP_050432426.1, WP_063796327.1, WP_050429741.1, WP_050435934.1, WP_050432863.1, WP_050433600.1, WP_050428501.1, WP_050428569.1